A KEGG organism pathway
Organism: Burkholderia mayonis (Prokaryotes > Bacteria > Betaproteobacteria > Burkholderia)
Projected from a reference pathway through KEGG orthologs, so not all of it need apply to this organism.

[Reactions]
- L-Methionine => S-Adenosyl-L-methionine. Orthophosphate + Diphosphate + S-Adenosyl-L-methionine <=> ATP + L-Methionine + H2O (R00177, EC 2.5.1.6). Catalysed by S-adenosylmethionine synthetase: WS70_16585.
- 3-Dehydroshikimate => 3,5-Dehydroshikimate. 3-Dehydroshikimate + NADP+ <=> 3,5-Dehydroshikimate + NADPH + H+ (R12885, EC 1.1.1.25). Catalysed by shikimate dehydrogenase: aroE (WS70_02895).

Name of this pathway: Biosynthesis of various plant secondary metabolites - Burkholderia mayonis
KEGG pathway buu00999
Class: Metabolism > Biosynthesis of other secondary metabolites
